MapMan bin: Protein homeostasis > ubiquitin-proteasome system > ubiquitin-fold protein deconjugation > SUMO deconjugation > protease (ELS)
Species: Vanilla planifolia
Database: MapMan bin assignment (PLAZA 5.0)
Identifier: 19.2.3.2.1
Parent bin: Protein homeostasis > ubiquitin-proteasome system > ubiquitin-fold protein deconjugation > SUMO deconjugation

Genes assigned to this bin (2):
- HPP92_000409
- HPP92_013719
